A KEGG organism pathway
Organism: Thalassotalea sp. HSM 43 (Prokaryotes > Bacteria > other Gammaproteobacteria > Thalassotalea)
Derived from the reference map by orthology, which does not show that the pathway is active here.

[Reaction sequence 1]
(1) UDP-glucose => UDP-glucuronate. UDP-glucose + H2O + 2 NAD+ <=> UDP-glucuronate + 2 NADH + 2 H+ (R00286, EC 1.1.1.22). Catalysed by UDPglucose 6-dehydrogenase: E2K93_03715, E2K93_01480.
(2) UDP-glucuronate <=> UDP-D-galacturonate (R01385, EC 5.1.3.6). Catalysed by UDP-glucuronate 4-epimerase: E2K93_04590.

[Further reactions]
- L-Galactose => L-Galactono-1,4-lactone. L-Galactose + NAD+ <=> L-Galactono-1,4-lactone + NADH + H+ (R07675, EC 1.1.1.122). Catalysed by D-threo-aldose 1-dehydrogenase: E2K93_03850.
- D-Glucuronolactone <=> D-Glucarate. D-Glucuronolactone + NAD+ + 2 H2O <=> D-Glucarate + NADH + H+ (R02957, EC 1.2.1.3). Catalysed by aldehyde dehydrogenase (NAD+): E2K93_06080, E2K93_16585, E2K93_12805.
- 2,5-Dioxopentanoate <=> 2-Oxoglutarate. 2,5-Dioxopentanoate + NADP+ + H2O <=> 2-Oxoglutarate + NADPH + H+ (R00264, EC 1.2.1.3). Catalysed by aldehyde dehydrogenase (NAD+): E2K93_06080, E2K93_16585, E2K93_12805.
- D-Galactaro-1,4-lactone <=> 5-Dehydro-4-deoxy-D-glucarate (R10847, EC 5.5.1.27). Catalysed by D-galactarolactone cycloisomerase: E2K93_07385.

The pathway described above: Ascorbate and aldarate metabolism - Thalassotalea sp. HSM 43
KEGG pathway tht00053
Class: Metabolism > Carbohydrate metabolism

[Modules complete in this genome]
- UDP-GlcA/GalA biosynthesis, UDP-Glc => UDP-GlcA => UDP-GalA (M00999)
